pyrimidine ribonucleotides interconversion

Organism: Amaranthus hypochondriacus
Source: AhypochondriacusCyc enzyme list, placed on PMN pathways by enzyme name (computationally predicted pathway/genome database)

Identifier: PWY-5687
Synonyms: pyrimidine biosynthesis
Pathway class: Pyrimidine Nucleotide Biosynthesis
Linked pathways: UMP -> UMP biosynthesis I

Summary (from the reference record of this pathway):
General Background Pyrimidine and purine nucleotides represent fundamental compounds central to both primary metabolism and many aspects of secondary plant metabolism. Involved in many cellular processes, pyrimidines are considered of vital importance for growth, development and reproduction [PMID 16669783, 9576794]. The de novo biosynthesis of pyrimidine ribonucleotides gives rise to uridine-5'-phosphate (UMP) from which all other pyrimidines within the cell are derived. Further phosphotransfer and nucleotide modification reactions (illustrated in this pathway) convert the monophosphate to diphosphate and triphosphate nucleotides. UDP is of special importance as it serves as a glycosyl carrier in a plethora of reactions involved in many primary and secondary metabolism pathways. About This Pathway The pyrimidine nucleotide metabolism enclosing phosphotransfer and nucleotide modification routes appears to connect to a network of interacting metabolic pathways involved in growth and development which is not well understood [PMID 15561724]. The first enzyme of the pathway, uridylate kinase, catalyzes the phosphorylation of UMP to form UDP. The enzyme from plants catalyzes both the formation of UDP and CDP from their corresponding monophosphates, and was thus named UMP/CMP kinase [PMID 15604701]. The conserved glycine-rich sequence GGPG(S/A)GK, a hallmark for all eukaryotic monophosphokinases [PMID 17143579], has been found of significant importance for ATP binding and enzyme catalysis [PMID 1303803]. The next enzyme in the pathway, nucleoside diphosphate kinase (NDK), catalyzes a reaction in which the terminal phosphate of a nucleoside-triphosphate is transferred to a nucleoside-diphosphate - in this case, the transfer of a phosphate from ATP to UDP, forming UTP. The enzyme has a broad substrate specificity, and is involved in the biosynthesis of several nucleoside-triphosphates, including formation of CTP from CDP. In Arabidopsis thaliana the enzyme is encoded by a small gene family and has been demonstrated to mediate polar auxin transport in plants [PMID 15927941] and interact with other proteins conferring stress tolerance [PMID 12506203]. Interconversion between thymidine and cytidine nucleosides is made possible by the glutamine (or ammonia)-dependnet enzyme CTP synthetase.

Steps:
1. 2 H2O + UTP => 2 H+ + 2 phosphate + UMP (EC 3.6.1.5; RXN-12199)
   no enzyme is linked to this step in the database
   follows step 5
2. UDP + H2O => phosphate + UMP + H+ (EC 3.6.1.6; RXN-12197)
   no enzyme is linked to this step in the database
   follows step 3
3. ATP + UMP => ADP + UDP (EC 2.7.4.22, 2.7.4.14; RXN-12002)
   enzyme: UMP kinase, encoded by AH012676, AH016222, AH012251, AH012256, AH012253, AH010597, AH008908, AH008909
   follows step 1
4. H2O + UTP => H+ + phosphate + UDP (EC 3.6.1.15; RXN-12196)
   no enzyme is linked to this step in the database
   follows step 5
5. ATP + UDP => ADP + UTP (EC 2.7.4.6; UDPKIN-RXN)
   no enzyme is linked to this step in the database
   follows step 3
6. ATP + UTP + L-glutamine + H2O => 2 H+ + ADP + phosphate + CTP + L-glutamate (EC 6.3.4.2; CTPSYN-RXN)
   enzyme: CTP synthetase, encoded by AH017859, AH017711, AH002549
7. H2O + CTP => H+ + phosphate + CDP (EC 3.6.1.15; RXN-12195)
   no enzyme is linked to this step in the database
8. ADP + CTP => ATP + CDP (EC 2.7.4.6; CDPKIN-RXN)
   no enzyme is linked to this step in the database
   follows step 6
9. CDP + H2O => phosphate + CMP + H+ (EC 3.6.1.6; RXN-12198)
   no enzyme is linked to this step in the database
   follows step 7, 11
10. 2 H2O + CTP => 2 H+ + 2 phosphate + CMP (EC 3.6.1.5; RXN-12200)
   no enzyme is linked to this step in the database
   follows step 6
11. ATP + CMP <=> ADP + CDP (EC 2.7.4.14, 2.7.4.25; RXN-11832)
   enzyme: CMP kinase, encoded by AH012251, AH012256, AH012253, AH010597, AH008908, AH008909
   follows step 9

Genes (11): AH012676, AH016222, AH012251, AH012256, AH012253, AH010597, AH008908, AH008909, AH017859, AH017711, AH002549
